485960 targets
Arabidopsis lyrata, PlantRegMap

Method: promoter motif matches that lie in conserved elements or pass the FunTFBS conservation filter

Targets with a functional binding site (FunTFBS) (250):
312638, 313033, 313754, 316754, 317559, 318095, 318682, 318850, 321927, 322706, 323016, 323073, 327908, 330471, 332664, 332760, 334590, 342290, 342410, 346277, 346838, 347406, 350399, 350516, 352555,
353479, 353556, 355656, 359033, 470409, 470891, 470895, 470953, 470987, 471744, 472420, 472532, 472613, 472998, 473141, 473169, 473398, 473497, 473721, 474246, 474478, 474973, 475105, 475269, 476174,
476401, 476497, 476509, 476723, 476894, 476910, 476954, 477103, 477137, 477457, 477481, 477698, 478019, 478323, 478539, 478719, 478911, 478912, 479119, 479327, 479415, 479960, 479996, 480699, 481099,
481105, 481863, 481872, 482133, 482367, 482399, 482495, 482571, 483109, 483158, 483855, 483878, 484253, 484409, 484442, 485469, 485488, 485583, 485679, 485696, 485937, 486119, 486137, 486742, 487142,
487575, 487915, 487916, 487944, 488133, 488419, 489170, 489802, 489940, 490066, 490119, 490641, 490923, 491187, 491444, 491499, 491623, 491675, 491950, 492103, 492153, 492235, 492372, 492953, 493488,
493913, 494165, 494857, 495104, 495374, 495562, 495769, 496051, 496200, 496641, 496862, 497092, 888090, 890114, 892751, 894291, 896729, 896731, 896922, 897059, 899726, 901203, 902246, 903774, 905073,
905933, 906645, 908127, 909169, 910034, 910703, 912622, 913407, 913415, 915048, 915150, 915639, 915751, 915946, 916522, 916649, 916914, 917322, 917411, 918727, 918728, 918949, 919090, 919361, 919369,
919535, 919783, 919800, 921610, 921679, 921783, 922740, 923109, 924379, 924959, 925037, 927000, 927380, 927560, 927728, 928035, 928609, 928781, 929350, 929753, 930058, 930707, 930800, 931380, 931968,
932070, 932396, 932977, 932978, 933576, 933703, 933893, 934441, 935110, 935148, 935403, 935472, 936205, 936538, 937131, 937802, 938116, 938635, 938669, 938876, 938914, 939040, 939046, 939516, 939838,
940484, 940604, 941387, 941995, 942565, 943075, 943455, 943770, 944384, 944869, 944925, 945414, 946274, 946375, 946508, 947229, 949413, 950185, 950508, 950690, 951204, 951243, 951414, 951605, 951924

Targets with a motif in a conserved element (471):
311616, 312475, 313512, 313692, 313748, 314088, 314503, 315394, 315523, 317478, 318072, 318835, 319286, 319343, 319380, 320010, 320206, 320561, 320784, 321055, 321672, 322489, 322556, 322589, 323720,
323774, 324444, 324904, 325150, 325328, 325871, 326902, 327595, 328285, 328381, 330519, 331043, 331566, 332090, 333566, 334443, 334713, 335316, 335514, 336004, 336913, 338146, 339306, 341028, 341951,
342316, 342636, 345557, 345641, 345894, 345928, 346362, 347996, 348782, 353057, 353481, 354710, 355139, 355442, 356455, 357025, 357068, 357249, 359205, 359293, 470152, 470192, 470281, 470282, 470563,
470606, 470771, 470907, 471018, 471381, 471435, 471868, 471887, 471888, 472032, 472326, 472338, 472387, 472493, 472513, 472651, 472652, 472753, 473243, 473321, 473414, 473529, 473685, 473938, 474388,
474494, 474592, 474815, 474980, 475597, 475605, 475678, 475952, 475959, 476015, 476021, 476093, 476226, 476358, 476500, 476615, 476649, 476761, 477332, 477431, 477445, 477509, 477518, 477668, 477717,
477750, 477852, 477853, 477858, 477918, 478125, 478178, 478317, 478332, 478522, 478612, 478613, 478776, 478777, 478831, 479022, 479047, 479178, 479603, 479893, 480010, 480018, 480090, 480266, 480295,
480303, 480680, 480774, 481121, 481142, 481186, 481207, 481208, 481245, 481300, 481343, 481400, 481549, 481586, 481685, 481779, 481905, 481938, 481988, 482173, 482457, 482480, 482608, 482688, 482722,
482866, 483050, 483090, 483104, 483269, 483463, 483595, 483690, 483746, 483787, 484097, 484116, 484129, 484196, 484294, 484296, 484327, 484330, 484602, 484787, 485350, 485421, 485676, 485729, 485823,
485891, 485969, 486184, 486219, 486458, 486786, 486997, 487147, 487175, 487209, 487498, 487900, 487913, 488125, 488263, 488276, 488300, 488781, 488810, 488850, 489473, 489643, 489650, 489795, 489859,
489952, 490170, 490546, 490555, 490563, 490820, 490864, 491097, 491116, 491137, 491154, 491351, 491374, 491396, 491498, 491551, 491614, 492007, 492066, 492346, 492366, 492401, 492427, 492480, 492565,
492673, 492844, 492998, 493082, 493104, 493105, 493108, 493194, 493200, 493210, 493235, 493562, 493617, 493865, 494186, 494278, 494472, 494576, 494671, 494794, 494823, 494889, 494978, 495044, 495134,
495355, 495887, 495901, 496027, 496170, 496302, 496307, 496527, 496564, 496849, 496878, 496904, 497299, 888113, 888260, 889064, 889524, 890493, 890791, 891186, 892269, 893233, 893654, 893775, 894880,
895173, 897428, 897440, 897443, 897856, 897878, 900541, 900542, 900606, 901513, 901700, 901732, 902253, 903668, 904247, 904586, 904610, 904738, 904746, 904987, 905913, 906113, 907188, 907402, 907879,
908653, 908896, 908956, 910654, 910868, 911014, 912263, 912921, 913877, 914177, 914534, 914837, 915044, 915255, 915292, 915315, 915575, 917292, 917547, 917589, 918906, 919100, 919693, 920073, 920122,
920157, 920337, 920940, 921082, 921105, 921187, 921459, 921469, 921768, 922597, 922746, 922978, 923618, 923933, 924991, 925061, 925482, 925484, 925497, 925530, 925535, 925548, 925831, 926062, 926344,
926401, 926432, 926433, 926556, 926653, 926904, 927099, 927402, 927538, 928390, 929239, 929612, 929843, 930500, 930737, 930945, 930999, 931000, 931226, 931466, 932254, 932682, 932740, 933004, 933324,
933639, 933741, 934330, 934520, 934530, 934932, 935043, 935522, 936142, 936236, 937701, 937916, 938002, 938260, 938381, 938493, 938494, 939079, 940104, 940645, 940828, 940882, 941068, 941270, 941423,
941503, 941515, 941548, 941640, 942254, 942551, 943232, 943462, 943598, 943626, 943759, 943915, 943992, 944138, 944233, 944324, 944646, 944876, 945115, 945773, 946051, 946314, 946315, 946828, 947488,
947621, 948159, 949855, 950099, 950104, 950376, 950385, 950419, 950506, 950518, 950641, 950763, 951000, 951058, 951308, 951469, 951491, 951496, 951554, 952183, 952538
